Ribosome - Novosphingobium capsulatum
KEGG pathway ncp03010
Organism: Novosphingobium capsulatum (Prokaryotes > Bacteria > Alphaproteobacteria > Novosphingobium)
Genes are placed on KEGG's reference pathway by orthology. The organism may not use every step.
Only part of this genome's gene assignments is listed here.
Class: Genetic Information Processing > Translation

[Genes]
rplA (U0041_00320): large subunit ribosomal protein L1 [K02863]
rplJ (U0041_01390): large subunit ribosomal protein L10 [K02864]
rplK (U0041_00325): large subunit ribosomal protein L11 [K02867]
rplN (U0041_07980): large subunit ribosomal protein L14 [K02874]
rplO (U0041_08025): large subunit ribosomal protein L15 [K02876]
rplP (U0041_07965): large subunit ribosomal protein L16 [K02878]
rplQ (U0041_08060): large subunit ribosomal protein L17 [K02879]
rplR (U0041_08010): large subunit ribosomal protein L18 [K02881]
rplB (U0041_07945): large subunit ribosomal protein L2 [K02886]
rplT (U0041_01315): large subunit ribosomal protein L20 [K02887]
rplU (U0041_05195): large subunit ribosomal protein L21 [K02888]
rplV (U0041_07955): large subunit ribosomal protein L22 [K02890]
rplX (U0041_07985): large subunit ribosomal protein L24 [K02895]
rpmA (U0041_05200): large subunit ribosomal protein L27 [K02899]
rpmB (U0041_01695): large subunit ribosomal protein L28 [K02902]
rpmC (U0041_07970): large subunit ribosomal protein L29 [K02904]
rplC (U0041_07930): large subunit ribosomal protein L3 [K02906]
rpmD (U0041_08020): large subunit ribosomal protein L30 [K02907]
rpmE (U0041_16235): large subunit ribosomal protein L31 [K02909]
rpmF (U0041_14690): large subunit ribosomal protein L32 [K02911]
rpmG (U0041_04810): large subunit ribosomal protein L33 [K02913]
rpmH (U0041_01025): large subunit ribosomal protein L34 [K02914]
rpmI (U0041_01320): large subunit ribosomal protein L35 [K02916]
ykgO (U0041_03130): large subunit ribosomal protein L36 [K02919]
rplE (U0041_07990): large subunit ribosomal protein L5 [K02931]
rplL (U0041_01395): large subunit ribosomal protein L7/L12 [K02935]
rplI (U0041_16045): large subunit ribosomal protein L9 [K02939]
rpsA (U0041_08455): small subunit ribosomal protein S1 [K02945]
rpsK (U0041_08050): small subunit ribosomal protein S11 [K02948]
rpsL (U0041_07905): small subunit ribosomal protein S12 [K02950]
rpsM (U0041_08045): small subunit ribosomal protein S13 [K02952]
rpsN (U0041_07995): small subunit ribosomal protein S14 [K02954]
rpsO (U0041_10105): small subunit ribosomal protein S15 [K02956]
rpsP (U0041_16115): small subunit ribosomal protein S16 [K02959]
rpsQ (U0041_07975): small subunit ribosomal protein S17 [K02961]
rpsR (U0041_16040): small subunit ribosomal protein S18 [K02963]
rpsS (U0041_07950): small subunit ribosomal protein S19 [K02965]
rpsB (U0041_16290): small subunit ribosomal protein S2 [K02967]
rpsT (U0041_03410): small subunit ribosomal protein S20 [K02968]
rpsU (U0041_17025): small subunit ribosomal protein S21 [K02970]
rpsC (U0041_07960): small subunit ribosomal protein S3 [K02982]
rpsD (U0041_14095): small subunit ribosomal protein S4 [K02986]
rpsE (U0041_08015): small subunit ribosomal protein S5 [K02988]
rpsF (U0041_16035): small subunit ribosomal protein S6 [K02990]
rpsG (U0041_07910): small subunit ribosomal protein S7 [K02992]
rpsH (U0041_08000): small subunit ribosomal protein S8 [K02994]
rpsI (U0041_02665): small subunit ribosomal protein S9 [K02996]
